Entner-Doudoroff pathway in Ruegeria pomeroyi DSS-3

Class: Carbohydrate metabolism. Proteins placed by automatic annotation (unreviewed entries).

Member: phosphogluconate dehydratase (EC 4.2.1.12). Genes: edd (SPO3032, Q5LP20)
  6-phospho-D-gluconate = 2-dehydro-3-deoxy-6-phospho-D-gluconate + H2O [RHEA:17277]
